ecModel (Yeast-Species-GEMs, ec_Naumovozyma_castellii_GEM): Oxidative phosphorylation
Organism: Naumovozyma castellii
12 reactions and 10 genes.

reaction | equation | compartment | EC | gene rule | PMID
r_0227: ATPase, cytosolic | ATP [cytoplasm] + H2O [cytoplasm] => ADP [cytoplasm] + H+ [extracellular] + phosphate [cytoplasm] | several | 3.6.1.5, 3.6.3.6 | YND1 | -
r_0568: inorganic diphosphatase | diphosphate + H2O => H+ + 2 phosphate | cytoplasm | 3.6.1.1 | IPP1 | -
r_0569: inorganic diphosphatase | diphosphate + H2O => H+ + 2 phosphate | mitochondrion | 3.6.1.1 | PPA2 | -
r_0531No1: Heme O synthase (No1) | farnesyl diphosphate [mitochondrion] + ferroheme b [mitochondrion] + H2O [mitochondrion] + 8.4175e-05 prot_G0VC94 [cytoplasm] => diphosphate [mitochondrion] + heme o [mitochondrion] | several | - | COX10 | -
arm_r_1021: succinate dehydrogenase (ubiquinone-6) (arm) | succinate + ubiquinone-6 => pmet_r_1021 | mitochondrion | - | (SDH4 and YJL045W and SDH3 and SDH2) or (SDH4 and SDH3 and SDH1 and SDH2) or (SHH4 and YJL045W and SDH3 and SDH2) | -
r_1021No1: succinate dehydrogenase (ubiquinone-6) (No1) | pmet_r_1021 [mitochondrion] + 1.6633e-06 prot_G0V686 [cytoplasm] + 1.6633e-06 prot_G0VBS2 [cytoplasm] + 1.6633e-06 prot_G0VDL6 [cytoplasm] => fumarate [mitochondrion] + ubiquinol-6 [mitochondrion] | several | - | SDH4 and SDH3 and SDH2 | -
arm_r_1021_REV: succinate dehydrogenase (ubiquinone-6) (reversible) (arm) | fumarate + ubiquinol-6 => pmet_r_1021_REV | mitochondrion | - | (SDH4 and YJL045W and SDH3 and SDH2) or (SDH4 and SDH3 and SDH1 and SDH2) or (SHH4 and YJL045W and SDH3 and SDH2) | -
r_1021_REVNo1: succinate dehydrogenase (ubiquinone-6) (reversible) (No1) | 4.6296e-06 prot_G0V686 [cytoplasm] + 4.6296e-06 prot_G0VBS2 [cytoplasm] + 4.6296e-06 prot_G0VDL6 [cytoplasm] + pmet_r_1021_REV [mitochondrion] => succinate [mitochondrion] + ubiquinone-6 [mitochondrion] | several | - | SDH4 and SDH3 and SDH2 | -
r_1021_REVNo2: succinate dehydrogenase (ubiquinone-6) (reversible) (No2) | 4.6296e-06 prot_G0V686 [cytoplasm] + 4.6296e-06 prot_G0VBS2 [cytoplasm] + 4.6296e-06 prot_G0VDL6 [cytoplasm] + 4.6296e-06 prot_G0VGU5 [cytoplasm] + pmet_r_1021_REV [mitochondrion] => succinate [mitochondrion] + ubiquinone-6 [mitochondrion] | several | - | SDH4 and SDH3 and SDH1 and SDH2 | -
r_1021_REVNo3: succinate dehydrogenase (ubiquinone-6) (reversible) (No3) | 4.6296e-06 prot_G0V686 [cytoplasm] + 4.6296e-06 prot_G0VDL6 [cytoplasm] + pmet_r_1021_REV [mitochondrion] => succinate [mitochondrion] + ubiquinone-6 [mitochondrion] | several | - | SDH3 and SDH2 | -
r_1021No2: succinate dehydrogenase (ubiquinone-6) (No2) | pmet_r_1021 [mitochondrion] + 1.6633e-06 prot_G0V686 [cytoplasm] + 1.6633e-06 prot_G0VBS2 [cytoplasm] + 1.6633e-06 prot_G0VDL6 [cytoplasm] + 1.6633e-06 prot_G0VGU5 [cytoplasm] => fumarate [mitochondrion] + ubiquinol-6 [mitochondrion] | several | - | SDH4 and SDH3 and SDH1 and SDH2 | -
r_1021No3: succinate dehydrogenase (ubiquinone-6) (No3) | pmet_r_1021 [mitochondrion] + 1.6633e-06 prot_G0V686 [cytoplasm] + 1.6633e-06 prot_G0VDL6 [cytoplasm] => fumarate [mitochondrion] + ubiquinol-6 [mitochondrion] | several | - | SDH3 and SDH2 | -